Fatty acid metabolism in Microthlaspi erraticum

Class: Lipid metabolism. Proteins placed by automatic annotation (unreviewed entries).

Member: stearoyl-[acyl-carrier-protein] 9-desaturase (EC 1.14.19.2). Genes: MERR_LOCUS5416 (A0A6D2HRN8), MERR_LOCUS11675 (A0A6D2IEI7), MERR_LOCUS37743 (A0A6D2K209)
  octadecanoyl-[ACP] + 2 reduced [2Fe-2S]-[ferredoxin] + O2 + 2 H(+) = (9Z)-octadecenoyl-[ACP] + 2 oxidized [2Fe-2S]-[ferredoxin] + 2 H2O [RHEA:11776]
Member: long-chain-fatty-acid--CoA ligase (EC 6.2.1.3). Genes: MERR_LOCUS3156 (A0A6D2HMS1), MERR_LOCUS11938 (A0A6D2IAG4), MERR_LOCUS24639 (A0A6D2JE94), MERR_LOCUS29494 (A0A6D2JQ07), MERR_LOCUS31519 (A0A6D2JRF7), MERR_LOCUS31520 (A0A6D2JVK0), MERR_LOCUS29105 (A0A6D2K136), MERR_LOCUS35515 (A0A6D2K809)
  a long-chain fatty acid + ATP + CoA = a long-chain fatty acyl-CoA + AMP + diphosphate [RHEA:15421]
Other members. Genes: MERR_LOCUS12546 (A0A6D2I9I0), MERR_LOCUS12544 (A0A6D2IAL8), MERR_LOCUS12547 (A0A6D2IEC6), MERR_LOCUS12545 (A0A6D2IJK5), MERR_LOCUS12548 (A0A6D2IJR0)
